# Protein biosynthesis > ribosome biogenesis > rRNA biosynthesis > ITS2 rRNA removal > pre-rRNA cleavage factor (LAS1)

Organism: Tripterygium wilfordii
Source: MapMan bin assignment (PLAZA 5.0)

Genes assigned to this bin (1):
- TWI75G0576

Identifier: 17.1.1.9.1
Parent bin: Protein biosynthesis > ribosome biogenesis > rRNA biosynthesis > ITS2 rRNA removal
